L-serine biosynthesis in Casuarius casuarius

Class: Amino-acid biosynthesis. Proteins placed by automatic annotation (unreviewed entries).

Sub-pathway: L-serine from 3-phospho-D-glycerate
Step 2 of 3: phosphoserine transaminase (EC 2.6.1.52). Genes: Psat1 (CASCAS_R07328, A0A7K8NWT1)
  O-phospho-L-serine + 2-oxoglutarate = 3-phosphooxypyruvate + L-glutamate [RHEA:14329]
Step 3 of 3: phosphoserine phosphatase (EC 3.1.3.3). Genes: Psph (CASCAS_R11423, A0A7K8NVQ1)
  O-phospho-D-serine + H2O = D-serine + phosphate [RHEA:24873]
  O-phospho-L-serine + H2O = L-serine + phosphate [RHEA:21208]
